# RNA degradation - Phyllostomus discolor (pale spear-nosed bat)
KEGG pathway pdic03018
Organism: Phyllostomus discolor (pale spear-nosed bat) (Eukaryotes > Animals > Mammals > Chiroptera)
Genes are placed on KEGG's reference pathway by orthology. The organism may not use every step.
Class: Genetic Information Processing > Folding, sorting and degradation

## Interactions and regulation (reference wiring, genes placed by orthology)
  Key: -> activation, -| inhibition, => induced expression, =| repressed expression, --- binding, -+- dissociation, ..> indirect effect, -/- lost interaction, ... state change.
  PAN2 --- PAN3
  PABPC4 group (PABPC4, PABPC4L, PABPC5, PABPC1L, PABPC1, 114503313 [PABPC], 114504819 [PABPC], 114505302 [PABPC], 114505311 [PABPC]) --- BTG3 group (BTG3, BTG4, TOB1, BTG2, BTG1, TOB2)
  PABPC4 group -> PAN3 (binding/association)
  PABPC4 group -> CNOT7/CNOT8

## Genes
  PFKL (114490783): ATP-dependent 6-phosphofructokinase, liver type [K00850; EC 2.7.1.11]
  PFKP (114492584): ATP-dependent 6-phosphofructokinase, platelet type [K00850; EC 2.7.1.11]
  PFKM (114512726): ATP-dependent 6-phosphofructokinase, muscle type isoform X1 [K00850; EC 2.7.1.11]
  PNPT1 (114499438): polyribonucleotide nucleotidyltransferase 1, mitochondrial isoform X1 [K00962; EC 2.7.7.8]
  PNLDC1 (114495395): poly(A)-specific ribonuclease PNLDC1 isoform X2 [K01148; EC 3.1.13.4]
  PARN (114497136): poly(A)-specific ribonuclease PARN isoform X1 [K01148; EC 3.1.13.4]
  ENO1 (114497635): alpha-enolase [K01689; EC 4.2.1.11]
  ENO2 (114513785): gamma-enolase [K01689; EC 4.2.1.11]
  ENO3 (114515007): beta-enolase isoform X2 [K01689; EC 4.2.1.11]
  TENT4B (114488370): terminal nucleotidyltransferase 4B isoform X1 [K03514; EC 2.7.7.19]
  TENT4A (114499344): terminal nucleotidyltransferase 4A isoform X1 [K03514; EC 2.7.7.19]
  EXOSC9 (114502613): exosome complex component RRP45 [K03678]
  EXOSC2 (114503944): exosome complex component RRP4 [K03679]
  EXOSC3 (114498580): exosome complex component RRP40 [K03681]
  HSPA9 (114509117): stress-70 protein, mitochondrial [K04043]
  HSPD1 (114494099): 60 kDa heat shock protein, mitochondrial [K04077; EC 5.6.1.7]
  114508886: LOW QUALITY PROTEIN: 60 kDa heat shock protein, mitochondrial-like [K04077; EC 5.6.1.7]
  114512778: LOW QUALITY PROTEIN: 60 kDa heat shock protein, mitochondrial-like [K04077; EC 5.6.1.7]
  EXOSC1 (114496670): exosome complex component CSL4 isoform X1 [K07573]
  CNOT4 (114507270): CCR4-NOT transcription complex subunit 4 isoform X1 [K10643; EC 2.3.2.27]
  EXOSC4 (114514578): exosome complex component RRP41 [K11600]
  PAN2 (114512613): PAN2-PAN3 deadenylation complex catalytic subunit PAN2 isoform X3 [K12571; EC 3.1.13.4]
  PAN3 (114490562): PAN2-PAN3 deadenylation complex subunit PAN3 isoform X5 [K12572]
  CNOT3 (114510912): CCR4-NOT transcription complex subunit 3 isoform X2 [K12580]
  CNOT7 (114508376): CCR4-NOT transcription complex subunit 7 isoform X1 [K12581]
  CNOT8 (114509583): CCR4-NOT transcription complex subunit 8 [K12581]
  DCPS (114509652): m7GpppX diphosphatase isoform X1 [K12584; EC 3.6.1.59]
  DIS3 (114508525): exosome complex exonuclease RRP44 [K12585; EC 3.1.13.-]
  EXOSC8 (114508795): exosome complex component RRP43 isoform X1 [K12586]
  EXOSC6 (114488187): exosome complex component MTR3 [K12587]
  EXOSC7 (114501682): exosome complex component RRP42 [K12589]
  EXOSC5 (114511506): exosome complex component RRP46 [K12590]
  EXOSC10 (114496518): exosome component 10 isoform X1 [K12591; EC 3.1.13.-]
  C1D (114500539): nuclear nucleic acid-binding protein C1D [K12592]
  MPHOSPH6 (114488165): M-phase phosphoprotein 6 isoform X1 [K12593]
  ZCCHC7 (114494163): zinc finger CCHC domain-containing protein 7 [K12597]
  MTREX (114497361): exosome RNA helicase MTR4 [K12598; EC 5.6.2.6]
  SKIC2 (114493799): helicase SKI2W isoform X4 [K12599; EC 5.6.2.6]
  SKIC3 (114494694): tetratricopeptide repeat protein 37 [K12600]
  SKIC8 (114488590): WD repeat-containing protein 61 [K12602]
  114504147: WD repeat-containing protein 61-like [K12602]
  CNOT6L (114492585): CCR4-NOT transcription complex subunit 6-like isoform X1 [K12603; EC 3.1.13.4]
  CNOT6 (114509270): CCR4-NOT transcription complex subunit 6 isoform X4 [K12603; EC 3.1.13.4]
  CNOT1 (114488434): CCR4-NOT transcription complex subunit 1 isoform X1 [K12604]
  CNOT2 (114514141): CCR4-NOT transcription complex subunit 2 isoform X1 [K12605]
  CNOT9 (114494255): CCR4-NOT transcription complex subunit 9 isoform X1 [K12606]
  CNOT10 (114501666): CCR4-NOT transcription complex subunit 10 isoform X4 [K12607]
  DCP1A (114501437): LOW QUALITY PROTEIN: mRNA-decapping enzyme 1A [K12610; EC 3.-.-.-]
  DCP1B (114512950): mRNA-decapping enzyme 1B isoform X2 [K12611; EC 3.-.-.-]
  DCP2 (114494875): LOW QUALITY PROTEIN: m7GpppN-mRNA hydrolase [K12613; EC 3.6.1.62]
  DDX6 (114500313): probable ATP-dependent RNA helicase DDX6 [K12614; EC 5.6.2.7]
  EDC3 (114493075): LOW QUALITY PROTEIN: enhancer of mRNA-decapping protein 3 [K12615]
  EDC4 (114515471): enhancer of mRNA-decapping protein 4 isoform X1 [K12616]
  PATL1 (114499393): protein PAT1 homolog 1 [K12617]
  XRN1 (114490447): 5'-3' exoribonuclease 1 isoform X1 [K12618; EC 3.1.13.-]
  XRN2 (114506228): 5'-3' exoribonuclease 2 isoform X1 [K12619; EC 3.1.13.-]
  114492696: U6 snRNA-associated Sm-like protein LSm1 [K12620]
  LSM1 (114508634): U6 snRNA-associated Sm-like protein LSm1 isoform X1 [K12620]
  LSM2 (114494560): U6 snRNA-associated Sm-like protein LSm2 [K12621]
  LSM3 (114501711): U6 snRNA-associated Sm-like protein LSm3 [K12622]
  114506740: U6 snRNA-associated Sm-like protein LSm3 [K12622]
  114495652: U6 snRNA-associated Sm-like protein LSm4 [K12623]
  LSM4 (114502572): U6 snRNA-associated Sm-like protein LSm4 isoform X3 [K12623]
  114498978: U6 snRNA-associated Sm-like protein LSm5 [K12624]
  LSM5 (114507818): U6 snRNA-associated Sm-like protein LSm5 [K12624]
  LSM6 (114503271): U6 snRNA-associated Sm-like protein LSm6 [K12625]
  LSM7 (114502960): U6 snRNA-associated Sm-like protein LSm7 isoform X2 [K12626]
  LSM8 (114507662): LSM8 homolog, U6 small nuclear RNA associated isoform X2 [K12627]
  PABPC4 (114497913): polyadenylate-binding protein 4 isoform X1 [K13126]
  114503313: polyadenylate-binding protein 1-like [K13126]
  PABPC4L (114504074): polyadenylate-binding protein 4-like [K13126]
  114504819: LOW QUALITY PROTEIN: polyadenylate-binding protein 1-like [K13126]
  PABPC5 (114505221): polyadenylate-binding protein 5 [K13126]
  114505302: polyadenylate-binding protein 1-like 2 [K13126]
  114505311: polyadenylate-binding protein 1-like 2 [K13126]
  PABPC1L (114506126): LOW QUALITY PROTEIN: polyadenylate-binding protein 1-like [K13126]
  PABPC1 (114514763): polyadenylate-binding protein 1 isoform X1 [K13126]
  DHX36 (114490505): ATP-dependent DNA/RNA helicase DHX36 [K14442; EC 5.6.2.6]
  BTG3 (114490845): protein BTG3 [K14443]
  BTG4 (114498426): protein BTG4 [K14443]
  TOB1 (114502505): protein Tob1 [K14443]
  BTG2 (114511994): protein BTG2 [K14443]
  BTG1 (114512800): protein BTG1 [K14443]
  TOB2 (114513539): protein Tob2 [K14443]
  NUDT16 (114501763): U8 snoRNA-decapping enzyme [K16855; EC 3.6.1.62, 3.6.1.64]
  DIS3L (114491738): DIS3-like exonuclease 1 isoform X1 [K18681; EC 3.1.13.-]
